# Exopolysaccharide biosynthesis - Thioflavicoccus mobilis
KEGG pathway tmb00543
Organism: Thioflavicoccus mobilis (Prokaryotes > Bacteria > other Gammaproteobacteria > Thioflavicoccus)
Genes are placed on KEGG's reference pathway by orthology. The organism may not use every step.
Class: Metabolism > Glycan biosynthesis and metabolism

Genes
  Thimo_3077: hypothetical protein [K16710]
  Thimo_2676: UDP-N-acetylmuramyl pentapeptide phosphotransferase/UDP-N-acetylglucosamine-1-phosphate transferase [K02851; EC 2.7.8.33, 2.7.8.35]
  Thimo_1066: serine O-acetyltransferase [K00640; EC 2.3.1.30]
  Thimo_3059: UDP-N-acetylglucosamine:LPS N-acetylglucosamine transferase [K25903]
